Pathway: Cytoskeleton in muscle cells - Actinoalloteichus caeruleus
KEGG pathway acau04820
Organism: Actinoalloteichus caeruleus (Prokaryotes > Bacteria > Actinomycetota > Actinoalloteichus)
The steps and any description are KEGG's general ones. This genome's genes are matched to them by orthology.
Only part of this genome's gene assignments is listed here.
Class: Cellular Processes > Cell motility

## Genes
eno (ACOJVX_02910): enolase 1/2/3 [K01689; EC 4.2.1.11]
